MapMan bin: External stimuli response > carbon dioxide > sensing and signalling > signal transducer kinase (HT1)
Species: Helianthus annuus
Database: MapMan bin assignment (PLAZA 5.0)
Identifier: 26.2.1.2
Parent bin: External stimuli response > carbon dioxide > sensing and signalling

Genes assigned to this bin (1):
- HanXRQChr15g0470831
